Organism: Zea mays
Source: MapMan bin assignment (MapMan store resource 537)

Genes assigned to this bin (1):
- LOC103627237 (protein ADP-ribosyltransferase PARP3)

MapMan bin: DNA damage response > nonhomologous end-joining (NHEJ) repair > protein ADP-ribosyltransferase (PARP3)
Identifier: 14.4.4
Parent bin: DNA damage response > nonhomologous end-joining (NHEJ) repair
